L-isoleucine biosynthesis in Candidatus Nitrosarchaeum limnium BG20

Class: Amino-acid biosynthesis. Proteins placed by automatic annotation (unreviewed entries).

Sub-pathway: L-isoleucine from 2-oxobutanoate
Step 1 of 4: acetolactate synthase (EC 2.2.1.6). Genes: ilvB (BG20_I2102, S2DZ20), ilvN (BG20_I2103, S2EPH6)
  2 pyruvate + H(+) = (2S)-2-acetolactate + CO2 [RHEA:25249]
Step 2 of 4: ketol-acid reductoisomerase (NADP(+)) (EC 1.1.1.86); ketol-acid reductoisomerase [NAD(P)(+)] (EC 1.1.1.383); ketol-acid reductoisomerase (NAD(+)) (EC 1.1.1.382). Genes: ilvC (BG20_I1510, S2EWY0)
  (2R)-2,3-dihydroxy-3-methylbutanoate + NADP(+) = (2S)-2-acetolactate + NADPH + H(+) [RHEA:22068]
  (2R,3R)-2,3-dihydroxy-3-methylpentanoate + NADP(+) = (S)-2-ethyl-2-hydroxy-3-oxobutanoate + NADPH + H(+) [RHEA:13493]
  (2R)-2,3-dihydroxy-3-methylbutanoate + NAD(+) = (2S)-2-acetolactate + NADH + H(+) [RHEA:30627]
Step 4 of 4: branched-chain-amino-acid transaminase (EC 2.6.1.42). Genes: ilvE_2 (BG20_I0273, S2E408)
  L-leucine + 2-oxoglutarate = 4-methyl-2-oxopentanoate + L-glutamate [RHEA:18321]
  L-valine + 2-oxoglutarate = 3-methyl-2-oxobutanoate + L-glutamate [RHEA:24813]
  L-isoleucine + 2-oxoglutarate = (S)-3-methyl-2-oxopentanoate + L-glutamate [RHEA:24801]
Step 4 of 4: branched-chain-amino-acid transaminase (EC 2.6.1.42). Genes: ilvE_1 (BG20_I0506, S2E1R9)
  L-isoleucine + 2-oxoglutarate = (S)-3-methyl-2-oxopentanoate + L-glutamate [RHEA:24801]
  L-valine + 2-oxoglutarate = 3-methyl-2-oxobutanoate + L-glutamate [RHEA:24813]
  L-leucine + 2-oxoglutarate = 4-methyl-2-oxopentanoate + L-glutamate [RHEA:18321]

Not placed at a step:
Other members. Genes: ilvA (BG20_I0961, S2EIU8)
